Pathway: Histidine metabolism - Geosporobacter ferrireducens
KEGG pathway gfe00340
Organism: Geosporobacter ferrireducens (Prokaryotes > Bacteria > Clostridia > Geosporobacter)
The steps and any description are KEGG's general ones. This genome's genes are matched to them by orthology.
Class: Metabolism > Amino acid metabolism

[Histidine biosynthesis, PRPP => histidine (module M00026, complete in this genome)]
1) 5-Phospho-alpha-D-ribose 1-diphosphate <=> 1-(5-Phospho-D-ribosyl)-ATP. 1-(5-Phospho-D-ribosyl)-ATP + Diphosphate <=> ATP + 5-Phospho-alpha-D-ribose 1-diphosphate (R01071, EC 2.4.2.17). Catalysed by ATP phosphoribosyltransferase: Gferi_25815; ATP phosphoribosyltransferase regulatory subunit: Gferi_25810.
2) 1-(5-Phospho-D-ribosyl)-ATP => Phosphoribosyl-AMP. 1-(5-Phospho-D-ribosyl)-ATP + H2O <=> Phosphoribosyl-AMP + Diphosphate (R04035, EC 3.6.1.31). Catalysed by phosphoribosyl-AMP cyclohydrolase / phosphoribosyl-ATP pyrophosphohydrolase: Gferi_25850.
3) Phosphoribosyl-AMP => 5-(5-Phospho-D-ribosylaminoformimino)-1-(5-phosphoribosyl)-imidazole-4-carboxamide. Phosphoribosyl-AMP + H2O <=> 5-(5-Phospho-D-ribosylaminoformimino)-1-(5-phosphoribosyl)-imidazole-4-carboxamide (R04037, EC 3.5.4.19). Catalysed by phosphoribosyl-AMP cyclohydrolase / phosphoribosyl-ATP pyrophosphohydrolase: Gferi_25850.
4) 5-(5-Phospho-D-ribosylaminoformimino)-1-(5-phosphoribosyl)-imidazole-4-carboxamide <=> N-(5'-Phospho-D-1'-ribulosylformimino)-5-amino-1-(5''-phospho-D-ribosyl)-4-imidazolecarboxamide (R04640, EC 5.3.1.16). Catalysed by phosphoribosylformimino-5-aminoimidazole carboxamide ribotide isomerase: Gferi_25840.
5) N-(5'-Phospho-D-1'-ribulosylformimino)-5-amino-1-(5''-phospho-D-ribosyl)-4-imidazolecarboxamide => D-erythro-1-(Imidazol-4-yl)glycerol 3-phosphate. N-(5'-Phospho-D-1'-ribulosylformimino)-5-amino-1-(5''-phospho-D-ribosyl)-4-imidazolecarboxamide + L-Glutamine <=> D-erythro-1-(Imidazol-4-yl)glycerol 3-phosphate + 1-(5'-Phosphoribosyl)-5-amino-4-imidazolecarboxamide + L-Glutamate (R04558, EC 4.3.2.10). Catalysed by imidazole glycerol-phosphate synthase subunit HisF: Gferi_25845; imidazole glycerol-phosphate synthase subunit HisH: Gferi_25835.
6) D-erythro-1-(Imidazol-4-yl)glycerol 3-phosphate => 3-(Imidazol-4-yl)-2-oxopropyl phosphate. D-erythro-1-(Imidazol-4-yl)glycerol 3-phosphate <=> 3-(Imidazol-4-yl)-2-oxopropyl phosphate + H2O (R03457, EC 4.2.1.19). Catalysed by imidazoleglycerol-phosphate dehydratase: hisB (Gferi_25830).
7) 3-(Imidazol-4-yl)-2-oxopropyl phosphate <=> L-Histidinol phosphate. L-Histidinol phosphate + 2-Oxoglutarate <=> 3-(Imidazol-4-yl)-2-oxopropyl phosphate + L-Glutamate (R03243, EC 2.6.1.9). Catalysed by histidinol-phosphate aminotransferase: Gferi_16590, Gferi_25825.
8) L-Histidinol phosphate => L-Histidinol. L-Histidinol phosphate + H2O <=> L-Histidinol + Orthophosphate (R03013, EC 3.1.3.15). Catalysed by histidinol-phosphatase (PHP family): Gferi_20350.
9) L-Histidinol => L-Histidinal. L-Histidinol + NAD+ <=> L-Histidinal + NADH + H+ (R03012, EC 1.1.1.23). Catalysed by histidinol dehydrogenase: Gferi_25820.
10) L-Histidinal => L-Histidine. L-Histidinal + H2O + NAD+ <=> L-Histidine + NADH + H+ (R01163, EC 1.1.1.23). Catalysed by histidinol dehydrogenase: Gferi_25820.

[Histidine degradation, histidine => N-formiminoglutamate => glutamate (module M00045, complete in this genome)]
1) L-Histidine => Urocanate. L-Histidine <=> Urocanate + Ammonia (R01168, EC 4.3.1.3). Catalysed by histidine ammonia-lyase: Gferi_02960, Gferi_14665, Gferi_25320, Gferi_25945.
2) Urocanate => 4-Imidazolone-5-propanoate. 4-Imidazolone-5-propanoate <=> Urocanate + H2O (R02914, EC 4.2.1.49). Catalysed by urocanate hydratase: Gferi_10450.
3) 4-Imidazolone-5-propanoate => N-Formimino-L-glutamate. 4-Imidazolone-5-propanoate + H2O <=> N-Formimino-L-glutamate (R02288, EC 3.5.2.7). Catalysed by imidazolonepropionase: Gferi_10440.
4) N-Formimino-L-glutamate => N-Formyl-L-glutamate. Reaction R02286. No gene is listed for this step.
5) N-Formyl-L-glutamate => L-Glutamate. Reaction R00525. No gene is listed for this step.
Alternative to steps 4-5: N-Formimino-L-glutamate => L-Glutamate. N-Formimino-L-glutamate + H2O <=> L-Glutamate + Formamide (R02285, EC 3.5.3.8). Catalysed by formiminoglutamase: Gferi_14875. Alternatively: 5-Formiminotetrahydrofolate + L-Glutamate <=> Tetrahydrofolate + N-Formimino-L-glutamate (R02287, EC 2.1.2.5). Catalysed by glutamate formiminotransferase / 5-formyltetrahydrofolate cyclo-ligase: Gferi_10445, Gferi_16125.

[Further reactions]
Imidazole-4-acetaldehyde => Imidazole-4-acetate. Imidazole-4-acetaldehyde + NAD+ + H2O <=> Imidazole-4-acetate + NADH + H+ (R04065, EC 1.2.1.3). Catalysed by aldehyde dehydrogenase (NAD+): Gferi_21445.

[Compounds on the reference map, across all species]
L-Glutamate; 2-Oxoglutarate; L-Aspartate; 5-Phospho-alpha-D-ribose 1-diphosphate; L-Histidine; Carnosine; Histamine; N-Formimino-L-glutamate; Urocanate; L-Histidinol; N-Formyl-L-aspartate; N-Formyl-L-glutamate; L-Histidinol phosphate; N(pi)-Methyl-L-histidine; beta-Alanyl-N(pi)-methyl-L-histidine; 3-(Imidazol-4-yl)-2-oxopropyl phosphate; L-Histidinal; 1-(5-Phospho-D-ribosyl)-ATP; Phosphoribosyl-AMP; Imidazole-4-acetate; Imidazol-5-yl-pyruvate; N-Formimino-L-aspartate; 4-Imidazolone-5-propanoate; 1-(5-Phosphoribosyl)imidazole-4-acetate; D-erythro-1-(Imidazol-4-yl)glycerol 3-phosphate; 1-(5'-Phosphoribosyl)-5-amino-4-imidazolecarboxamide; 5-(5-Phospho-D-ribosylaminoformimino)-1-(5-phosphoribosyl)-imidazole-4-carboxamide; N-(5'-Phospho-D-1'-ribulosylformimino)-5-amino-1-(5''-phospho-D-ribosyl)-4-imidazolecarboxamide; N-Methylhistamine; Imidazole-4-acetaldehyde; (1-Ribosylimidazole)-4-acetate; 4-Imidazolone-5-acetate; 4-(beta-Acetylaminoethyl)imidazole; Hydantoin-5-propionate; Imidazole lactate; Ergothioneine; Thiourocanic acid; 4-Oxoglutaramate; Hercynine; Methylimidazole acetaldehyde; Methylimidazoleacetic acid; N-Carbamyl-L-glutamate; Isoglutamine; Formylisoglutamine; Dihydrourocanate; S-(Hercyn-2-yl)-L-cysteine S-oxide; gamma-L-Glutamyl-S-(hercyn-2-yl)-L-cysteine S-oxide

[Modules complete in this genome]
Histidine biosynthesis, PRPP => histidine (M00026)
Histidine degradation, histidine => N-formiminoglutamate => glutamate (M00045)

[Related pathways]
Pentose phosphate pathway; Purine metabolism; Alanine, aspartate and glutamate metabolism
